Organism: Glycine max
Source: MapMan bin assignment (PLAZA 5.0)

Genes assigned to this bin (1):
- LOC100801351 (pseudouridine kinase)

MapMan bin: Nucleotide metabolism > pyrimidines > catabolism > pseudouridine catabolic pathway > pseudouridine kinase (PUKI)
Identifier: 6.2.4.7.1
Parent bin: Nucleotide metabolism > pyrimidines > catabolism > pseudouridine catabolic pathway
